EMBL GEMs Desulfovibrio fructosivorans JJ: Transport, extracellular
Organism: Desulfovibrio fructosivorans JJ
30 reactions and 18 genes.
The model file names no subsystems; reactions are grouped by the subsystem or pathway that their identifiers have in BiGG, VMH, KEGG or MetaCyc, so a group may be only a fragment of its pathway.

1. Acetaldehyde reversible transport (ACALDt)
   Acetaldehyde [extracellular space] ⇌ Acetaldehyde [cytosol]
   Genes: none (spontaneous)

2. L arganine reversible transport via proton symport (ARGt2r)
   L-Arginine [extracellular space] + H+ [extracellular space] → L-Arginine [cytosol] + H+ [cytosol]
   Genes: WP_005994318.1

3. Benzoate transport (diffusion) (BZt)
   Benzoate [extracellular space] ⇌ Benzoate [cytosol]
   Genes: none (spontaneous)

4. Choline transport via proton symport (CHLt2)
   Choline [extracellular space] + H+ [extracellular space] ⇌ Choline [cytosol] + H+ [cytosol]

5. Citrate transport via succinate antiport (CITt7)
   Succinate [cytosol] + Citrate [extracellular space] → Citrate [cytosol] + Succinate [extracellular space]
   Genes: WP_005992417.1

6. CO2 transporter via diffusion (CO2t)
   CO2 [extracellular space] ⇌ CO2 [cytosol]
   Genes: none (spontaneous)

7. Deoxyadenosine transport in via proton symport (DADNt2)
   Deoxyadenosine [extracellular space] + H+ [extracellular space] → Deoxyadenosine [cytosol] + H+ [cytosol]
   Genes: WP_005992197.1

8. Deoxycytidine transport in via proton symport (DCYTt2)
   Deoxycytidine [extracellular space] + H+ [extracellular space] → Deoxycytidine [cytosol] + H+ [cytosol]
   Genes: WP_005992197.1

9. D lactate transport via proton symport (D_LACt2)
   H+ [extracellular space] + D-Lactate [extracellular space] ⇌ H+ [cytosol] + D-Lactate [cytosol]
   Genes: WP_005990096.1

10. Deoxyuridine transport in via proton symport (DURIt2)
   Deoxyuridine [extracellular space] + H+ [extracellular space] → Deoxyuridine [cytosol] + H+ [cytosol]
   Genes: WP_005992197.1

11. Glyceraldehyde facilitated diffusion (GLYALDt)
   D-Glyceraldehyde [extracellular space] ⇌ D-Glyceraldehyde [cytosol]
   Genes: WP_005991599.1

12. Glycolate transport via proton symport, reversible (GLYCLTt2r)
   Glycolate [extracellular space] + H+ [extracellular space] ⇌ Glycolate [cytosol] + H+ [cytosol]
   Genes: WP_005990096.1

13. Glycerol transport via channel (GLYCt)
   Glycerol [cytosol] ⇌ Glycerol [extracellular space]
   Genes: WP_005991599.1

14. H2O transport via diffusion (H2Ot)
   H2O [extracellular space] ⇌ H2O [cytosol]
   Genes: none (spontaneous)

15. H2St
   Hydrogen sulfide [extracellular space] ⇌ Hydrogen sulfide [cytosol]
   Genes: none (spontaneous)

16. Potassium reversible transport  via proton symport (Kt2r)
   H+ [extracellular space] + Potassium [extracellular space] → H+ [cytosol] + Potassium [cytosol]
   Genes: WP_005990616.1 or WP_005996096.1

17. L lactate reversible transport via proton symport (L_LACt2r)
   H+ [extracellular space] + L-Lactate [extracellular space] ⇌ H+ [cytosol] + L-Lactate [cytosol]
   Genes: WP_005990096.1

18. Sodium proton antiporter  HNA is 11 (NAt3_1)
   Sodium [cytosol] + H+ [extracellular space] → H+ [cytosol] + Sodium [extracellular space]
   Genes: WP_005993140.1 or WP_005993879.1

19. Sodium proton antiporter (H:NA is 1.5) (NAt3_15)
   2 Sodium [cytosol] + 3 H+ [extracellular space] → 3 H+ [cytosol] + 2 Sodium [extracellular space]
   Genes: WP_005990737.1

20. Ammonia reversible transport (NH4t)
   Ammonium [extracellular space] ⇌ Ammonium [cytosol]
   Genes: WP_005990647.1 or WP_005993082.1 or WP_005995544.1 (can also be spontaneous)

21. O2 transport  diffusion (O2t)
   O2 [extracellular space] ⇌ O2 [cytosol]
   Genes: none (spontaneous)

22. Phosphate reversible transport via symport (PIt2r)
   H+ [extracellular space] + Phosphate [extracellular space] ⇌ H+ [cytosol] + Phosphate [cytosol]
   Genes: WP_005993443.1 or WP_005993908.1

23. Pantothenate reversible transport via proton symport (PNTOt2)
   H+ [extracellular space] + (R)-Pantothenate [extracellular space] ⇌ H+ [cytosol] + (R)-Pantothenate [cytosol]

24. Putrescine/ornithine antiporter (PTRCORNt7)
   Ornithine [cytosol] + Putrescine [extracellular space] ⇌ Putrescine [cytosol] + Ornithine [extracellular space]
   Genes: WP_005991110.1

25. SO4t4 2 (SO4t4_2)
   2 Sodium [extracellular space] + Sulfate [extracellular space] → 2 Sodium [cytosol] + Sulfate [cytosol]
   Genes: WP_005993591.1

26. Spermidine transport out via proton antiport (SPMDt3)
   Spermidine [cytosol] + H+ [extracellular space] → H+ [cytosol] + Spermidine [extracellular space]

27. Uracil transport via facilated diffusion (URAt)
   Uracil [extracellular space] ⇌ Uracil [cytosol]
   Genes: WP_005994604.1

28. Urea transport via facilitate diffusion (UREAt)
   Urea [extracellular space] ⇌ Urea [cytosol]
   Genes: WP_005991599.1

29. Uridine transport in via proton symport (URIt2)
   H+ [extracellular space] + Uridine [extracellular space] → H+ [cytosol] + Uridine [cytosol]
   Genes: WP_005992197.1

30. Xanthine reversible transport (XANt)
   Xanthine [extracellular space] ⇌ Xanthine [cytosol]

Genes: WP_005994318.1, WP_005992417.1, WP_005992197.1, WP_005990096.1, WP_005991599.1, WP_005990616.1, WP_005996096.1, WP_005993140.1, WP_005993879.1, WP_005990737.1, WP_005990647.1, WP_005993082.1, WP_005995544.1, WP_005993443.1, WP_005993908.1, WP_005991110.1, WP_005993591.1, WP_005994604.1